Threonine and Lysine Metabolism in Paracoccus denitrificans PD1222
Subsystem of EMBL GEMs Paracoccus denitrificans PD1222, a genome-scale metabolic model of Paracoccus denitrificans PD1222. It holds 13 reactions and 18 genes.
The model file names no subsystems; reactions are grouped by the subsystem or pathway that their identifiers have in BiGG, VMH, KEGG or MetaCyc, so a group may be only a fragment of its pathway.

1. Aspartate kinase (ASPK), EC 2.7.2.4
   L-Aspartate + ATP ⇌ 4-Phospho-L-aspartate + ADP  (cytosol)
   Genes: EO213_RS12265 [WP_011747201_1]

2. Aspartate-semialdehyde dehydrogenase (ASAD), EC 1.2.1.11
   L-Aspartate 4-semialdehyde + NADP+ + Phosphate ⇌ 4-Phospho-L-aspartate + H+ + NADPH  (cytosol)
   Genes: EO213_RS07590 [WP_011749050_1]

3. L-allo-threonine dehydrogenase (ATHRDHr), EC 1.1.1.381
   L-Allo-threonine + NADP+ ⇌ L-2-Amino-3-oxobutanoate + H+ + NADPH  (cytosol)
   Genes: EO213_RS15880 [WP_028710140_1]

4. Homoserine dehydrogenase (NADPH) (HSDy), EC 1.1.1.3
   L-Homoserine + NADP+ ⇌ L-Aspartate 4-semialdehyde + H+ + NADPH  (cytosol)
   Genes: EO213_RS18675 [WP_011749914_1]

5. Dihydrodipicolinate synthase (DHDPS)
   L-Aspartate 4-semialdehyde + Pyruvate → 2,3-Dihydrodipicolinate + H+ + 2 H2O  (cytosol)
   Genes: dapA [WP_011747049_1] or EO213_RS25545 [WP_011750886_1] or EO213_RS23525 [WP_011751086_1] or EO213_RS23570 [WP_011751095_1] or WP_041530718.1

6. Dihydrodipicolinate reductase (NADPH) (DHDPRy), EC 1.3.1.26
   2,3-Dihydrodipicolinate + H+ + NADPH → NADP+ + 2,3,4,5-Tetrahydrodipicolinate  (cytosol)
   Genes: dapB [WP_011749073_1]

7. Tetrahydrodipicolinate succinylase (THDPS), EC 2.3.1.117
   H2O + Succinyl-CoA + 2,3,4,5-Tetrahydrodipicolinate → CoA + N-Succinyl-2-L-amino-6-oxoheptanedioate  (cytosol)
   Genes: dapD [WP_011748794_1]

8. Succinyldiaminopimelate transaminase (SDPTA), EC 2.6.1.17
   2-Oxoglutarate + N-Succinyl-LL-2,6-diaminoheptanedioate ⇌ L-Glutamate + N-Succinyl-2-L-amino-6-oxoheptanedioate  (cytosol)
   Genes: EO213_RS03860 [WP_011748329_1] or EO213_RS07070 [WP_011748952_1]

9. Homoserine kinase (HSK), EC 2.7.1.39
   ATP + L-Homoserine → ADP + H+ + O-Phospho-L-homoserine  (cytosol)

10. Threonine synthase (THRS), EC 4.2.3.1
   H2O + O-Phospho-L-homoserine → Phosphate + L-Threonine  (cytosol)
   Genes: thrC [WP_011750541_1]

11. Succinyl-diaminopimelate desuccinylase (SDPDS), EC 3.5.1.18
   H2O + N-Succinyl-LL-2,6-diaminoheptanedioate → LL-2,6-Diaminoheptanedioate + Succinate  (cytosol)
   Genes: dapE [WP_011749117_1] or EO213_RS19820 [WP_011750127_1]

12. Diaminopimelate epimerase (DAPE), EC 5.1.1.7
   LL-2,6-Diaminoheptanedioate ⇌ Meso-2,6-Diaminoheptanedioate  (cytosol)
   Genes: dapF [WP_011746742_1]

13. Diaminopimelate decarboxylase (DAPDC), EC 4.1.1.20
   Meso-2,6-Diaminoheptanedioate + H+ → CO2 + L-Lysine  (cytosol)
   Genes: lysA [WP_011748309_1]